# Enzyme classification > EC_1 oxidoreductases > EC_1.1 oxidoreductase acting on CH-OH group of donor

Organism: Arabidopsis thaliana
Source: MapMan bin assignment (PLAZA 5.0)

Genes assigned to this bin (82):
- AT5G44390 (FAD-binding Berberine family protein)
- HAOX1 (Aldolase-type TIM barrel family protein)
- AT2G29300 (NAD(P)-binding Rossmann-fold superfamily protein)
- AT1G01980 (FAD-binding Berberine family protein)
- CAD6 (cinnamyl alcohol dehydrogenase 6)
- AT1G10810 (NAD(P)-linked oxidoreductase superfamily protein)
- AT4G20830 (FAD-binding Berberine family protein)
- MEE23 (FAD-binding Berberine family protein)
- AT2G34810 (FAD-binding Berberine family protein)
- AT2G33630 (NAD(P)-binding Rossmann-fold superfamily protein)
- AT5G61830 (NAD(P)-binding Rossmann-fold superfamily protein)
- CAD1
- cICDH (cytosolic NADP+-dependent isocitrate dehydrogenase)
- AT1G60730 (NAD(P)-linked oxidoreductase superfamily protein)
- AT1G26400 (FAD-binding Berberine family protein)
- AKR4C10 (NAD(P)-linked oxidoreductase superfamily protein)
- AT2G29310 (NAD(P)-binding Rossmann-fold superfamily protein)
- AT5G44400 (FAD-binding Berberine family protein)
- AT1G18270 (ketose-bisphosphate aldolase class-II family protein)
- AT1G07440 (NAD(P)-binding Rossmann-fold superfamily protein)
- AT4G20820 (FAD-binding Berberine family protein)
- ATB2 (NAD(P)-linked oxidoreductase superfamily protein)
- AT5G62420 (NAD(P)-linked oxidoreductase superfamily protein)
- AT1G60690 (NAD(P)-linked oxidoreductase superfamily protein)
- AT1G30760 (FAD-binding Berberine family protein)
- AT2G29260 (NAD(P)-binding Rossmann-fold superfamily protein)
- SAG13 (senescence-associated gene 13)
- ELI3-1 (cinnamyl alcohol dehydrogenase 7)
- AT1G71180 (6-phosphogluconate dehydrogenase family protein)
- AT1G30740 (FAD-binding Berberine family protein)
- AT3G59710 (NAD(P)-binding Rossmann-fold superfamily protein)
- AT2G30670 (NAD(P)-binding Rossmann-fold superfamily protein)
- CAD3 (cinnamyl alcohol dehydrogenase homolog 3)
- AT1G30710 (FAD-binding Berberine family protein)
- AT1G71170 (6-phosphogluconate dehydrogenase family protein)
- AT1G07450 (NAD(P)-binding Rossmann-fold superfamily protein)
- AT1G34575 (FAD-binding Berberine family protein)
- FLDH (NAD(P)-binding Rossmann-fold superfamily protein)
- AT2G29370 (NAD(P)-binding Rossmann-fold superfamily protein)
- AT1G59960 (NAD(P)-linked oxidoreductase superfamily protein)
- HAOX2 (Aldolase-type TIM barrel family protein)
- AT1G60680 (NAD(P)-linked oxidoreductase superfamily protein)
- AT1G60750 (NAD(P)-linked oxidoreductase superfamily protein)
- AT1G26410 (FAD-binding Berberine family protein)
- AT1G26420 (FAD-binding Berberine family protein)
- ChlAKR (NAD(P)-linked oxidoreductase superfamily protein)
- AKR4C8 (NAD(P)-linked oxidoreductase superfamily protein)
- AT1G30730 (FAD-binding Berberine family protein)
- GPDHp (NAD-dependent glycerol-3-phosphate dehydrogenase family protein)
- AT2G29360 (NAD(P)-binding Rossmann-fold superfamily protein)
- AT5G44440 (FAD-binding Berberine family protein)
- AT2G29290 (NAD(P)-binding Rossmann-fold superfamily protein)
- AT5G06060 (NAD(P)-binding Rossmann-fold superfamily protein)
- AT4G20860 (FAD-binding Berberine family protein)
- AT2G29320 (NAD(P)-binding Rossmann-fold superfamily protein)
- IDH-IV (isocitrate dehydrogenase IV)
- ELI3-2 (cinnamyl alcohol dehydrogenase 8)
- CAD9 (cinnamyl alcohol dehydrogenase 9)
- AT1G30720 (FAD-binding Berberine family protein)
- AT5G51030 (NAD(P)-binding Rossmann-fold superfamily protein)
- AT1G30700 (FAD-binding Berberine family protein)
- SDR1 (NAD(P)-binding Rossmann-fold superfamily protein)
- AT1G11770 (FAD-binding Berberine family protein)
- AKR4C11 (NAD(P)-linked oxidoreductase superfamily protein)
- AT5G44360 (FAD-binding Berberine family protein)
- AT5G01670 (NAD(P)-linked oxidoreductase superfamily protein)
- TRI (tropinone reductase)
- AT4G20840 (FAD-binding Berberine family protein)
- AT5G44410 (FAD-binding Berberine family protein)
- AT1G59950 (NAD(P)-linked oxidoreductase superfamily protein)
- AT1G26390 (FAD-binding Berberine family protein)
- AT5G44380 (FAD-binding Berberine family protein)
- AT4G29120 (6-phosphogluconate dehydrogenase family protein)
- AT1G26380 (FAD-binding Berberine family protein)
- AT5G14590 (Isocitrate/isopropylmalate dehydrogenase family protein)
- AT2G29150 (NAD(P)-binding Rossmann-fold superfamily protein)
- AT1G01800 (NAD(P)-binding Rossmann-fold superfamily protein)
- ICDH (isocitrate dehydrogenase)
- AT4G20800 (FAD-binding Berberine family protein)
- CAD2 (cinnamyl alcohol dehydrogenase homolog 2)
- SDR2 (NAD(P)-binding Rossmann-fold superfamily protein)
- AT2G29340 (NAD-dependent epimerase/dehydratase family protein)

Identifier: 50.1.1
Parent bin: Enzyme classification > EC_1 oxidoreductases
